Nonribosomal peptide structures - Caenibius sp. WL
KEGG pathway caen01054
Organism: Caenibius sp. WL (Prokaryotes > Bacteria > Alphaproteobacteria > Caenibius)
The steps and any description are KEGG's general ones. This genome's genes are matched to them by orthology.
Only part of this genome's gene assignments is listed here.
Class: Metabolism > Metabolism of terpenoids and polyketides

Genes
K5X80_07645: amino acid racemase [K01779; EC 5.1.1.13]
